Pathway: Biotin metabolism - Pseudomonas tohonis
KEGG pathway ptw00780
Organism: Pseudomonas tohonis (Prokaryotes > Bacteria > other Gammaproteobacteria > Pseudomonas)
Derived from the reference map by orthology, which does not show that the pathway is active here.
Class: Metabolism > Metabolism of cofactors and vitamins

Biotin (vitamin H or vitamin B7) is the essential cofactor of biotin-dependent carboxylases, such as pyruvate carboxylase and acetyl-CoA carboxylase. Mammals cannot synthesize biotin, while in bacteria, fungi, and plants it is synthesized from pimelate thioester through different pathways. In E. coli and many organisms, pimelate thioester is derived from malonyl-ACP. The pathway starts with the methylation to malonyl-ACP methyl ester, followed by the fatty acid chain elongation cycle to form pimeloyl-ACP methyl ester, which is then demethylated to form pimeloyl-ACP. Pimeloyl-ACP is converted to biotin through the final four steps in the biotin bicyclic ring assembly, which are conserved among biotin-producing organisms. In B. subtilis, biotin is derived from pimeloyl-ACP formed by oxidative cleavage of long-chain acyl-ACPs. Some bacteria synthesize biotin from pimeloyl-CoA derived from pimelate. Biotin is covalently attached to biotin-dependent carboxylase by biotin protein ligase, also known as holocarboxylase synthase in mammals, to form an active holocarboxylase. After degradation of the biotinylated carboxylase into biocytin, it is further degraded by biotinidase to release free biotin, which is recycled in holocarboxylase synthesis. Biotin is catabolized by beta-oxidation of the valeric acid side chain or oxidation of sulfur in the heterocyclic ring.

Pimeloyl-ACP biosynthesis, BioC-BioH pathway, malonyl-ACP => pimeloyl-ACP (module M00572, complete in this genome)
1. Malonyl-[acyl-carrier protein] => Malonyl-[acp] methyl ester. S-Adenosyl-L-methionine + Malonyl-[acyl-carrier protein] <=> S-Adenosyl-L-homocysteine + Malonyl-[acp] methyl ester (R09543, EC 2.1.1.197). Catalysed by malonyl-CoA O-methyltransferase: bioC (TUM18999_06830).
2. Malonyl-[acp] methyl ester => 3-Ketoglutaryl-[acp] methyl ester. Malonyl-[acp] methyl ester + Malonyl-[acyl-carrier protein] <=> 3-Ketoglutaryl-[acp] methyl ester + CO2 + Acyl-carrier protein (R10115, EC 2.3.1.179, 2.3.1.41). Catalysed by 3-oxoacyl-[acyl-carrier-protein] synthase I: fabB (TUM18999_22800), TUM18999_29920, TUM18999_55970; 3-oxoacyl-[acyl-carrier-protein] synthase II: TUM18999_18540, fabF2 (TUM18999_38290), TUM18999_56000.
3. 3-Ketoglutaryl-[acp] methyl ester => 3-Hydroxyglutaryl-[acp] methyl ester. 3-Ketoglutaryl-[acp] methyl ester + NADPH + H+ <=> 3-Hydroxyglutaryl-[acp] methyl ester + NADP+ (R10116, EC 1.1.1.100). Catalysed by 3-oxoacyl-[acyl-carrier protein] reductase: speA_1 (TUM18999_13630), fabG_2 (TUM18999_18520), TUM18999_25580, TUM18999_28650, TUM18999_33710, TUM18999_37720, TUM18999_53770, fabG_3 (TUM18999_55990), TUM18999_59970.
4. 3-Hydroxyglutaryl-[acp] methyl ester => Enoylglutaryl-[acp] methyl ester. 3-Hydroxyglutaryl-[acp] methyl ester <=> Enoylglutaryl-[acp] methyl ester + H2O (R10117, EC 4.2.1.59). Catalysed by 3-hydroxyacyl-[acyl-carrier-protein] dehydratase: fabZ (TUM18999_46160).
5. Enoylglutaryl-[acp] methyl ester => Glutaryl-[acp] methyl ester. Enoylglutaryl-[acp] methyl ester + NADPH + H+ <=> Glutaryl-[acp] methyl ester + NADP+ (R10118, EC 1.3.1.10). Catalysed by enoyl-[acyl-carrier protein] reductase I: TUM18999_20280.
6. Glutaryl-[acp] methyl ester => 3-Ketopimeloyl-[acp] methyl ester. Glutaryl-[acp] methyl ester + Malonyl-[acyl-carrier protein] <=> 3-Ketopimeloyl-[acp] methyl ester + CO2 + Acyl-carrier protein (R10119, EC 2.3.1.179, 2.3.1.41). Catalysed by 3-oxoacyl-[acyl-carrier-protein] synthase I: fabB, TUM18999_29920, TUM18999_55970; 3-oxoacyl-[acyl-carrier-protein] synthase II: TUM18999_18540, fabF2, TUM18999_56000.
7. 3-Ketopimeloyl-[acp] methyl ester => 3-Hydroxypimeloyl-[acp] methyl ester. 3-Ketopimeloyl-[acp] methyl ester + NADPH + H+ <=> 3-Hydroxypimeloyl-[acp] methyl ester + NADP+ (R10120, EC 1.1.1.100). Catalysed by 3-oxoacyl-[acyl-carrier protein] reductase: speA_1, fabG_2, TUM18999_25580, TUM18999_28650, TUM18999_33710, TUM18999_37720, TUM18999_53770, fabG_3, TUM18999_59970.
8. 3-Hydroxypimeloyl-[acp] methyl ester => Enoylpimeloyl-[acp] methyl ester. 3-Hydroxypimeloyl-[acp] methyl ester <=> Enoylpimeloyl-[acp] methyl ester + H2O (R10121, EC 4.2.1.59). Catalysed by 3-hydroxyacyl-[acyl-carrier-protein] dehydratase: fabZ.
9. Enoylpimeloyl-[acp] methyl ester => Pimeloyl-[acyl-carrier protein] methyl ester. Enoylpimeloyl-[acp] methyl ester + NADPH + H+ <=> Pimeloyl-[acyl-carrier protein] methyl ester + NADP+ (R10122, EC 1.3.1.10). Catalysed by enoyl-[acyl-carrier protein] reductase I: TUM18999_20280.
10. Pimeloyl-[acyl-carrier protein] methyl ester => Pimeloyl-[acyl-carrier protein]. Pimeloyl-[acyl-carrier protein] methyl ester + H2O <=> Pimeloyl-[acyl-carrier protein] + Methanol (R09725, EC 3.1.1.85). Catalysed by pimeloyl-[acyl-carrier protein] methyl ester esterase: TUM18999_06820.

Biotin biosynthesis, pimeloyl-ACP/CoA => biotin (module M00123, complete in this genome)
1. Pimeloyl-[acyl-carrier protein] => 8-Amino-7-oxononanoate. Pimeloyl-[acyl-carrier protein] + L-Alanine <=> 8-Amino-7-oxononanoate + Acyl-carrier protein + CO2 (R10124, EC 2.3.1.47). Catalysed by 8-amino-7-oxononanoate synthase: bioF (TUM18999_06810).
2. New starting compound: Pimeloyl-CoA => 8-Amino-7-oxononanoate. Pimeloyl-CoA + L-Alanine <=> 8-Amino-7-oxononanoate + CoA + CO2 (R03210, EC 2.3.1.47). Catalysed by 8-amino-7-oxononanoate synthase: bioF.
3. 8-Amino-7-oxononanoate => 7,8-Diaminononanoate. S-Adenosyl-L-methionine + 8-Amino-7-oxononanoate <=> S-Adenosyl-4-methylthio-2-oxobutanoate + 7,8-Diaminononanoate (R03231, EC 2.6.1.62). Catalysed by adenosylmethionine---8-amino-7-oxononanoate aminotransferase: bioA (TUM18999_05600).
4. 7,8-Diaminononanoate => Dethiobiotin. ATP + 7,8-Diaminononanoate + CO2 <=> ADP + Orthophosphate + Dethiobiotin (R03182, EC 6.3.3.3). Catalysed by dethiobiotin synthetase: bioD (TUM18999_06840).
5. Dethiobiotin => Biotin. Dethiobiotin + Sulfur donor + 2 S-Adenosyl-L-methionine + 2 e- + 2 H+ <=> Biotin + 2 L-Methionine + 2 5'-Deoxyadenosine (R01078, EC 2.8.1.6). Catalysed by biotin synthase: bioB (TUM18999_06800).

Further reactions
8-Amino-7-(carboxyamino)nonanoate => Dethiobiotin. 8-Amino-7-(carboxyamino)nonanoate + ATP <=> Dethiobiotin + ADP + Orthophosphate (R12934, EC 6.3.3.3). Catalysed by dethiobiotin synthetase: bioD.

Modules complete in this genome
Biotin biosynthesis, pimeloyl-ACP/CoA => biotin (M00123)
Pimeloyl-ACP biosynthesis, BioC-BioH pathway, malonyl-ACP => pimeloyl-ACP (M00572)
